Organism: Longicatena caecimuris. Proteins placed by automatic annotation (unreviewed entries).

Sub-pathway: L-homoserine from L-aspartate
Step 1 of 3: aspartate kinase (EC 2.7.2.4). Genes: EDD61_12516 (A0A4R3SXS9), EDD61_108112 (A0A4R3TE10)
  L-aspartate + ATP = 4-phospho-L-aspartate + ADP [RHEA:23776]
Step 2 of 3: aspartate-semialdehyde dehydrogenase (EC 1.2.1.11). Genes: asd (EDD61_108111, A0A4R3TF92)
  L-aspartate 4-semialdehyde + phosphate + NADP(+) = 4-phospho-L-aspartate + NADPH + H(+) [RHEA:24284]
Step 3 of 3: homoserine dehydrogenase (EC 1.1.1.3). Genes: EDD61_108113 (A0A4R3TEF0)
  L-homoserine + NADP(+) = L-aspartate 4-semialdehyde + NADPH + H(+) [RHEA:15761]

Sub-pathway: L-methionine from L-homocysteine (MetH route)
Step 1 of 1: methionine synthase (EC 2.1.1.13). Genes: EDD61_11228 (A0A4R3TBA7)
  (6S)-5-methyl-5,6,7,8-tetrahydrofolate + L-homocysteine = (6S)-5,6,7,8-tetrahydrofolate + L-methionine [RHEA:11172]

Sub-pathway: O-acetyl-L-homoserine from L-homoserine
Step 1 of 1: homoserine O-acetyltransferase (EC 2.3.1.31). Genes: metAA (EDD61_11320, A0A4R3TBH4)
  L-homoserine + acetyl-CoA = O-acetyl-L-homoserine + CoA [RHEA:13701]

Pathway: L-methionine biosynthesis via de novo pathway (amino-acid biosynthesis) in Longicatena caecimuris.
